MapMan bin: Polyamine metabolism > polyamine conjugation
Species: Tripterygium wilfordii
Database: MapMan bin assignment (PLAZA 5.0)
Identifier: 8.4
Parent bin: Polyamine metabolism
Child terms with annotated genes: Polyamine metabolism > polyamine conjugation > spermidine hydroxycinnamoyl transferase (1); Polyamine metabolism > polyamine conjugation > polyamine N-acetyltransferase (NATA) (2)

Polyamine metabolism > polyamine conjugation > spermidine hydroxycinnamoyl transferase (1):
- TWI75G0717

Polyamine metabolism > polyamine conjugation > polyamine N-acetyltransferase (NATA) (2):
TWI38G1556, TWI63G1345
